One subsystem of Paraburkholderia_fungorum_MAG_04_testmultiplegenomes (TheMEMOLab/SalmonMicrobialGenomeAtlas_SMGA), a genome-scale metabolic model of Paraburkholderia fungorum: 33 reactions and 45 genes.
The model file names no subsystems; reactions are grouped by the subsystem or pathway that their identifiers have in BiGG, VMH, KEGG or MetaCyc, so a group may be only a fragment of its pathway.

reaction | equation | compartment | EC | gene rule | PMID
Acetyl CoA carbon dioxide ligase ADP forming | ATP + Bicarbonate + Acetyl-CoA -> H+ + ADP + Phosphate + Malonyl CoA | cytosol | 6.4.1.2 | Paraburkholderia_fungorum_MAG_04__testmultiplegenomes.RAST.CDS.1999 or Paraburkholderia_fungorum_MAG_04__testmultiplegenomes.RAST.CDS.9090 | -
Malonyl CoA acyl carrier protein S malonyltransferase | H+ + Malonyl CoA + ACP <-> Coenzyme A + Malonyl-[acyl-carrier protein] | cytosol | 2.3.1.39, 2.3.1.85, 2.3.1.86 | (Paraburkholderia_fungorum_MAG_04__testmultiplegenomes.RAST.CDS.4043 or Paraburkholderia_fungorum_MAG_04__testmultiplegenomes.RAST.CDS.7011 or Paraburkholderia_fungorum_MAG_04__testmultiplegenomes.RAST.CDS.1981 or Paraburkholderia_fungorum_MAG_04__testmultiplegenomes.RAST.CDS.6812 or Paraburkholderia_fungorum_MAG_04__testmultiplegenomes.RAST.CDS.4857 or Paraburkholderia_fungorum_MAG_04__testmultiplegenomes.RAST.CDS.4856) or (Paraburkholderia_fungorum_MAG_04__testmultiplegenomes.RAST.CDS.7090 or Paraburkholderia_fungorum_MAG_04__testmultiplegenomes.RAST.CDS.4041) | -
Octanoyl acyl carrier protein malonyl acyl carrier protein C acyltransferase decarboxylating | Octanoyl-ACP (n-C8:0ACP) + Malonyl-[acyl-carrier protein] -> CO2 + 3 Oxodecanoyl acyl carrier protein + ACP | cytosol | 2.3.1.179, 2.3.1.180, 2.3.1.41 | Paraburkholderia_fungorum_MAG_04__testmultiplegenomes.RAST.CDS.4869 or Paraburkholderia_fungorum_MAG_04__testmultiplegenomes.RAST.CDS.4045 or Paraburkholderia_fungorum_MAG_04__testmultiplegenomes.RAST.CDS.4865 or Paraburkholderia_fungorum_MAG_04__testmultiplegenomes.RAST.CDS.4854 | -
3R 3 Hydroxydecanoyl acyl carrier protein NADP plus oxidoreductase | Nicotinamide adenine dinucleotide phosphate + 3R 3 Hydroxydecanoyl acyl carrier protein <-> H+ + Nicotinamide adenine dinucleotide phosphate - reduced + 3 Oxodecanoyl acyl carrier protein | cytosol | 1.1.1.100, 2.3.1.85, 2.3.1.86 | Paraburkholderia_fungorum_MAG_04__testmultiplegenomes.RAST.CDS.4867 or Paraburkholderia_fungorum_MAG_04__testmultiplegenomes.RAST.CDS.4042 or (Paraburkholderia_fungorum_MAG_04__testmultiplegenomes.RAST.CDS.5329 or Paraburkholderia_fungorum_MAG_04__testmultiplegenomes.RAST.CDS.5437) | -
acetyl CoA acyl carrier protein S acetyltransferase | Acetyl-CoA + ACP <-> Coenzyme A + Acetyl-ACP | cytosol | 2.3.1.179, 2.3.1.180, 2.3.1.38 | Paraburkholderia_fungorum_MAG_04__testmultiplegenomes.RAST.CDS.1981 or Paraburkholderia_fungorum_MAG_04__testmultiplegenomes.RAST.CDS.6812 or Paraburkholderia_fungorum_MAG_04__testmultiplegenomes.RAST.CDS.4043 or Paraburkholderia_fungorum_MAG_04__testmultiplegenomes.RAST.CDS.7011 or Paraburkholderia_fungorum_MAG_04__testmultiplegenomes.RAST.CDS.4856 or Paraburkholderia_fungorum_MAG_04__testmultiplegenomes.RAST.CDS.4857 | -
Acyl acyl carrier protein malonyl acyl carrier protein C acyltransferase decarboxylating | Malonyl-[acyl-carrier protein] + Acetyl-ACP -> CO2 + Acetoacetyl-ACP + ACP | cytosol | 2.3.1.179, 2.3.1.180, 2.3.1.41 | Paraburkholderia_fungorum_MAG_04__testmultiplegenomes.RAST.CDS.4869 or Paraburkholderia_fungorum_MAG_04__testmultiplegenomes.RAST.CDS.4868 or Paraburkholderia_fungorum_MAG_04__testmultiplegenomes.RAST.CDS.4045 or Paraburkholderia_fungorum_MAG_04__testmultiplegenomes.RAST.CDS.4865 or Paraburkholderia_fungorum_MAG_04__testmultiplegenomes.RAST.CDS.4854 | -
Acyl carrier protein acetyltransferase | H+ + Coenzyme A + Palmitoyl-ACP (n-C16:0ACP) <-> Palmitoyl-CoA (n-C16:0CoA) + ACP | cytosol | - | Paraburkholderia_fungorum_MAG_04__testmultiplegenomes.RAST.CDS.7090 or Paraburkholderia_fungorum_MAG_04__testmultiplegenomes.RAST.CDS.4041 | -
3R 3 Hydroxybutanoyl acyl carrier protein NADP plus oxidoreductase | Nicotinamide adenine dinucleotide phosphate + 3R 3 Hydroxybutanoyl acyl carrier protein <-> Nicotinamide adenine dinucleotide phosphate - reduced + Acetoacetyl-ACP | cytosol | 1.1.1.100, 2.3.1.85, 2.3.1.86 | Paraburkholderia_fungorum_MAG_04__testmultiplegenomes.RAST.CDS.4867 or Paraburkholderia_fungorum_MAG_04__testmultiplegenomes.RAST.CDS.4042 or (Paraburkholderia_fungorum_MAG_04__testmultiplegenomes.RAST.CDS.5329 or Paraburkholderia_fungorum_MAG_04__testmultiplegenomes.RAST.CDS.5437) | -
Tetradecanoyl acyl carrier protein malonyl acyl carrier protein C acyltransferase decarboxylating | Myristoyl-ACP (n-C14:0ACP) + Malonyl-[acyl-carrier protein] -> CO2 + 3 Oxohexadecanoyl acp + ACP | cytosol | 2.3.1.179, 2.3.1.180, 2.3.1.41 | Paraburkholderia_fungorum_MAG_04__testmultiplegenomes.RAST.CDS.4869 or Paraburkholderia_fungorum_MAG_04__testmultiplegenomes.RAST.CDS.4868 or Paraburkholderia_fungorum_MAG_04__testmultiplegenomes.RAST.CDS.4045 or Paraburkholderia_fungorum_MAG_04__testmultiplegenomes.RAST.CDS.4865 or Paraburkholderia_fungorum_MAG_04__testmultiplegenomes.RAST.CDS.4854 | -
3R 3 Hydroxypalmitoyl acyl carrier protein NADP plus oxidoreductase | Nicotinamide adenine dinucleotide phosphate + 3R 3 Hydroxypalmitoyl acyl carrier protein <-> Nicotinamide adenine dinucleotide phosphate - reduced + 3 Oxohexadecanoyl acp | cytosol | 1.1.1.100, 2.3.1.85, 2.3.1.86 | Paraburkholderia_fungorum_MAG_04__testmultiplegenomes.RAST.CDS.4867 or Paraburkholderia_fungorum_MAG_04__testmultiplegenomes.RAST.CDS.4042 or (Paraburkholderia_fungorum_MAG_04__testmultiplegenomes.RAST.CDS.5437 or Paraburkholderia_fungorum_MAG_04__testmultiplegenomes.RAST.CDS.5329) | -
dodecanoyl acyl carrier protein malonyl acyl carrier protein C acyltransferase decarboxylating | Dodecanoyl-ACP (n-C12:0ACP) + Malonyl-[acyl-carrier protein] -> CO2 + 3 Oxotetradecanoyl acyl carrier protein + ACP | cytosol | 2.3.1.179, 2.3.1.180, 2.3.1.41 | Paraburkholderia_fungorum_MAG_04__testmultiplegenomes.RAST.CDS.4869 or Paraburkholderia_fungorum_MAG_04__testmultiplegenomes.RAST.CDS.4045 or Paraburkholderia_fungorum_MAG_04__testmultiplegenomes.RAST.CDS.4865 or Paraburkholderia_fungorum_MAG_04__testmultiplegenomes.RAST.CDS.4854 | -
3R 3 Hydroxytetradecanoyl acyl carrier protein NADP plus oxidoreductase | Nicotinamide adenine dinucleotide phosphate + (R)-3-Hydroxytetradecanoyl-[acyl-carrier protein] <-> Nicotinamide adenine dinucleotide phosphate - reduced + 3 Oxotetradecanoyl acyl carrier protein | cytosol | 1.1.1.100, 2.3.1.85, 2.3.1.86 | Paraburkholderia_fungorum_MAG_04__testmultiplegenomes.RAST.CDS.4042 or (Paraburkholderia_fungorum_MAG_04__testmultiplegenomes.RAST.CDS.5329 or Paraburkholderia_fungorum_MAG_04__testmultiplegenomes.RAST.CDS.5437) | -
butyryl acyl carrier protein malonyl acyl carrier protein C acyltransferase decarboxylating | Butyryl-ACP (n-C4:0ACP) + Malonyl-[acyl-carrier protein] -> CO2 + 3 Oxohexanoyl acyl carrier protein + ACP | cytosol | 2.3.1.179, 2.3.1.180, 2.3.1.41 | Paraburkholderia_fungorum_MAG_04__testmultiplegenomes.RAST.CDS.4869 or Paraburkholderia_fungorum_MAG_04__testmultiplegenomes.RAST.CDS.4868 or Paraburkholderia_fungorum_MAG_04__testmultiplegenomes.RAST.CDS.4045 or Paraburkholderia_fungorum_MAG_04__testmultiplegenomes.RAST.CDS.4865 or Paraburkholderia_fungorum_MAG_04__testmultiplegenomes.RAST.CDS.4854 | -
3R 3 Hydroxyhexanoyl acyl carrier protein NADP plus oxidoreductase | Nicotinamide adenine dinucleotide phosphate + 3 Hydroxyhexanoyl acp <-> Nicotinamide adenine dinucleotide phosphate - reduced + 3 Oxohexanoyl acyl carrier protein | cytosol | 1.1.1.100, 2.3.1.85, 2.3.1.86 | Paraburkholderia_fungorum_MAG_04__testmultiplegenomes.RAST.CDS.4867 or Paraburkholderia_fungorum_MAG_04__testmultiplegenomes.RAST.CDS.4042 or (Paraburkholderia_fungorum_MAG_04__testmultiplegenomes.RAST.CDS.5437 or Paraburkholderia_fungorum_MAG_04__testmultiplegenomes.RAST.CDS.5329) | -
Decanoyl acyl carrier protein malonyl acyl carrier protein C acyltransferase decarboxylating | Decanoyl-ACP (n-C10:0ACP) + Malonyl-[acyl-carrier protein] -> CO2 + 3 Oxododecanoyl acyl carrier protein + ACP | cytosol | 2.3.1.179, 2.3.1.180, 2.3.1.41 | Paraburkholderia_fungorum_MAG_04__testmultiplegenomes.RAST.CDS.4869 or Paraburkholderia_fungorum_MAG_04__testmultiplegenomes.RAST.CDS.4045 or Paraburkholderia_fungorum_MAG_04__testmultiplegenomes.RAST.CDS.4865 or Paraburkholderia_fungorum_MAG_04__testmultiplegenomes.RAST.CDS.4854 | -
3R 3 Hydroxydodecanoyl acyl carrier protein NADP plus oxidoreductase | Nicotinamide adenine dinucleotide phosphate + 3 Hydroxydodecanoyl acyl carrier protein <-> Nicotinamide adenine dinucleotide phosphate - reduced + 3 Oxododecanoyl acyl carrier protein | cytosol | 1.1.1.100, 2.3.1.85, 2.3.1.86 | Paraburkholderia_fungorum_MAG_04__testmultiplegenomes.RAST.CDS.4042 or (Paraburkholderia_fungorum_MAG_04__testmultiplegenomes.RAST.CDS.5437 or Paraburkholderia_fungorum_MAG_04__testmultiplegenomes.RAST.CDS.5329) | -
hexanoyl acyl carrier protein malonyl acyl carrier protein C acyltransferase decarboxylating | H+ + Hexanoyl-ACP (n-C6:0ACP) + Malonyl-[acyl-carrier protein] -> CO2 + 3 Oxooctanoyl acyl carrier protein + ACP | cytosol | 2.3.1.179, 2.3.1.180, 2.3.1.41 | Paraburkholderia_fungorum_MAG_04__testmultiplegenomes.RAST.CDS.4869 or Paraburkholderia_fungorum_MAG_04__testmultiplegenomes.RAST.CDS.4868 or Paraburkholderia_fungorum_MAG_04__testmultiplegenomes.RAST.CDS.4045 or Paraburkholderia_fungorum_MAG_04__testmultiplegenomes.RAST.CDS.4865 or Paraburkholderia_fungorum_MAG_04__testmultiplegenomes.RAST.CDS.4854 | -
3R 3 Hydroxyoctanoyl acyl carrier protein NADP plus oxidoreductase | Nicotinamide adenine dinucleotide phosphate + 3 Hydroxyoctanoyl acyl carrier protein <-> H+ + Nicotinamide adenine dinucleotide phosphate - reduced + 3 Oxooctanoyl acyl carrier protein | cytosol | 1.1.1.100, 2.3.1.85, 2.3.1.86 | Paraburkholderia_fungorum_MAG_04__testmultiplegenomes.RAST.CDS.4867 or Paraburkholderia_fungorum_MAG_04__testmultiplegenomes.RAST.CDS.4042 or (Paraburkholderia_fungorum_MAG_04__testmultiplegenomes.RAST.CDS.5329 or Paraburkholderia_fungorum_MAG_04__testmultiplegenomes.RAST.CDS.5437) | -
FabH | Acetyl-CoA + Malonyl-[acyl-carrier protein] -> CO2 + Coenzyme A + Acetoacetyl-ACP | cytosol | 2.3.1.180 | Paraburkholderia_fungorum_MAG_04__testmultiplegenomes.RAST.CDS.4040 or Paraburkholderia_fungorum_MAG_04__testmultiplegenomes.RAST.CDS.7003 or Paraburkholderia_fungorum_MAG_04__testmultiplegenomes.RAST.CDS.1983 or Paraburkholderia_fungorum_MAG_04__testmultiplegenomes.RAST.CDS.7009 or Paraburkholderia_fungorum_MAG_04__testmultiplegenomes.RAST.CDS.1989 | -
Palmitate CoA ligase AMP forming | ATP + Coenzyme A + Hexadecanoate (n-C16:0) -> H+ + Diphosphate + AMP + Palmitoyl-CoA (n-C16:0CoA) | cytosol | 6.2.1.3 | Paraburkholderia_fungorum_MAG_04__testmultiplegenomes.RAST.CDS.6661 or Paraburkholderia_fungorum_MAG_04__testmultiplegenomes.RAST.CDS.8599 or Paraburkholderia_fungorum_MAG_04__testmultiplegenomes.RAST.CDS.1785 or Paraburkholderia_fungorum_MAG_04__testmultiplegenomes.RAST.CDS.8261 or Paraburkholderia_fungorum_MAG_04__testmultiplegenomes.RAST.CDS.3776 or Paraburkholderia_fungorum_MAG_04__testmultiplegenomes.RAST.CDS.5381 or Paraburkholderia_fungorum_MAG_04__testmultiplegenomes.RAST.CDS.5457 or Paraburkholderia_fungorum_MAG_04__testmultiplegenomes.RAST.CDS.5720 or Paraburkholderia_fungorum_MAG_04__testmultiplegenomes.RAST.CDS.7914 or Paraburkholderia_fungorum_MAG_04__testmultiplegenomes.RAST.CDS.1445 or Paraburkholderia_fungorum_MAG_04__testmultiplegenomes.RAST.CDS.8725 or Paraburkholderia_fungorum_MAG_04__testmultiplegenomes.RAST.CDS.1984 or Paraburkholderia_fungorum_MAG_04__testmultiplegenomes.RAST.CDS.6707 or Paraburkholderia_fungorum_MAG_04__testmultiplegenomes.RAST.CDS.1120 or Paraburkholderia_fungorum_MAG_04__testmultiplegenomes.RAST.CDS.8609 or Paraburkholderia_fungorum_MAG_04__testmultiplegenomes.RAST.CDS.7669 or Paraburkholderia_fungorum_MAG_04__testmultiplegenomes.RAST.CDS.8605 or Paraburkholderia_fungorum_MAG_04__testmultiplegenomes.RAST.CDS.7008 or Paraburkholderia_fungorum_MAG_04__testmultiplegenomes.RAST.CDS.546 | -
Tetradecanoyl acyl carrier protein malonyl CoA C acyltransferasedecarboxylating oxoacyl and enoyl reducing | 2 H+ + Nicotinamide adenine dinucleotide - reduced + Trans-Tetradec-2-enoyl-[acyl-carrier protein] -> Nicotinamide adenine dinucleotide + Myristoyl-ACP (n-C14:0ACP) | cytosol | 1.3.1.9, 2.3.1.86 | Paraburkholderia_fungorum_MAG_04__testmultiplegenomes.RAST.CDS.2513 | -
3R 3 Hydroxybutanoyl acyl carrier protein hydro lyase | 3R 3 Hydroxybutanoyl acyl carrier protein <-> H2O + But-2-enoyl-[acyl-carrier protein] | cytosol | 4.2.1.58 | Paraburkholderia_fungorum_MAG_04__testmultiplegenomes.RAST.CDS.7544 | -
Butyryl acyl carrier protein malonyl CoA C acyltransferasedecarboxylating oxoacyl and enoyl reducing | 2 H+ + Nicotinamide adenine dinucleotide - reduced + But-2-enoyl-[acyl-carrier protein] -> Nicotinamide adenine dinucleotide + Butyryl-ACP (n-C4:0ACP) | cytosol | 1.3.1.9, 2.3.1.86 | Paraburkholderia_fungorum_MAG_04__testmultiplegenomes.RAST.CDS.2513 | -
3R 3 Hydroxybutanoyl acyl carrier protein hydro lyase | 3 Hydroxyhexanoyl acp <-> H2O + Trans Hex 2 enoyl acp | cytosol | 2.3.1.85, 2.3.1.86, 4.2.1.58 | Paraburkholderia_fungorum_MAG_04__testmultiplegenomes.RAST.CDS.7544 | -
Hexanoyl acyl carrier protein malonyl CoA C acyltransferasedecarboxylating oxoacyl and enoyl reducing | H+ + Nicotinamide adenine dinucleotide - reduced + Trans Hex 2 enoyl acp -> Nicotinamide adenine dinucleotide + Hexanoyl-ACP (n-C6:0ACP) | cytosol | 1.3.1.9, 2.3.1.86 | Paraburkholderia_fungorum_MAG_04__testmultiplegenomes.RAST.CDS.2513 | -
3R 3 Hydroxybutanoyl acyl carrier protein hydro lyase | 3 Hydroxydodecanoyl acyl carrier protein <-> H2O + Trans Dodec 2 enoyl acyl carrier protein | cytosol | 2.3.1.85, 2.3.1.86, 4.2.1.58 | Paraburkholderia_fungorum_MAG_04__testmultiplegenomes.RAST.CDS.7544 | -
Dodecanoyl acyl carrier protein malonyl CoA C acyltransferasedecarboxylating oxoacyl and enoyl reducing | 2 H+ + Nicotinamide adenine dinucleotide - reduced + Trans Dodec 2 enoyl acyl carrier protein -> Nicotinamide adenine dinucleotide + Dodecanoyl-ACP (n-C12:0ACP) | cytosol | 1.3.1.9, 2.3.1.86 | Paraburkholderia_fungorum_MAG_04__testmultiplegenomes.RAST.CDS.2513 | -
3R 3 Hydroxypalmitoyl acyl carrier protein hydro lyase | 3R 3 Hydroxypalmitoyl acyl carrier protein <-> H2O + Trans-Hexadec-2-enoyl-[acyl-carrier protein] | cytosol | 2.3.1.85, 2.3.1.86, 4.2.1.61 | Paraburkholderia_fungorum_MAG_04__testmultiplegenomes.RAST.CDS.7544 | -
Hexadecanoyl acyl carrier protein malonyl CoA C acyltransferasedecarboxylating oxoacyl and enoyl reducing | H+ + Nicotinamide adenine dinucleotide - reduced + Trans-Hexadec-2-enoyl-[acyl-carrier protein] -> Nicotinamide adenine dinucleotide + Palmitoyl-ACP (n-C16:0ACP) | cytosol | 1.3.1.9, 2.3.1.86 | Paraburkholderia_fungorum_MAG_04__testmultiplegenomes.RAST.CDS.2513 | -
3R 3 Hydroxybutanoyl acyl carrier protein hydro lyase | 3R 3 Hydroxydecanoyl acyl carrier protein -> H2O + H+ + Trans Dec 2 enoyl acyl carrier protein | cytosol | 2.3.1.85, 2.3.1.86, 4.2.1.58 | unknown gene | -
Decanoyl acyl carrier protein malonyl CoA C acyltransferasedecarboxylating oxoacyl and enoyl reducing | 2 H+ + Nicotinamide adenine dinucleotide - reduced + Trans Dec 2 enoyl acyl carrier protein -> Nicotinamide adenine dinucleotide + Decanoyl-ACP (n-C10:0ACP) | cytosol | 1.3.1.9, 2.3.1.86 | Paraburkholderia_fungorum_MAG_04__testmultiplegenomes.RAST.CDS.2513 | -
3R 3 Hydroxybutanoyl acyl carrier protein hydro lyase | 3 Hydroxyoctanoyl acyl carrier protein <-> H2O + Trans Oct 2 enoyl acp | cytosol | 2.3.1.85, 2.3.1.86, 4.2.1.58 | Paraburkholderia_fungorum_MAG_04__testmultiplegenomes.RAST.CDS.7544 | -
Octanoyl acyl carrier protein malonyl CoA C acyltransferasedecarboxylating oxoacyl and enoyl reducing | H+ + Nicotinamide adenine dinucleotide - reduced + Trans Oct 2 enoyl acp -> Nicotinamide adenine dinucleotide + Octanoyl-ACP (n-C8:0ACP) | cytosol | 1.3.1.9, 2.3.1.86 | Paraburkholderia_fungorum_MAG_04__testmultiplegenomes.RAST.CDS.2513 | -

Subsystem: Fatty acid biosynthesis